A KEGG organism pathway
Organism: Xylella fastidiosa M12 (Prokaryotes > Bacteria > other Gammaproteobacteria > Xylella)
The steps and any description are KEGG's general ones. This genome's genes are matched to them by orthology.

[Reactions]
trans-Cinnamate => cis-3-(3-Carboxyethenyl)-3,5-cyclohexadiene-1,2-diol. trans-Cinnamate + Oxygen + NADH + H+ <=> cis-3-(3-Carboxyethenyl)-3,5-cyclohexadiene-1,2-diol + NAD+ (R06783, EC 1.14.12.19). Catalysed by 3-phenylpropionate/trans-cinnamate dioxygenase ferredoxin component: Xfasm12_0814.
Phenylpropanoate => cis-3-(Carboxy-ethyl)-3,5-cyclo-hexadiene-1,2-diol. Phenylpropanoate + Oxygen + NADH + H+ <=> cis-3-(Carboxy-ethyl)-3,5-cyclo-hexadiene-1,2-diol + NAD+ (R06782, EC 1.14.12.19). Catalysed by 3-phenylpropionate/trans-cinnamate dioxygenase ferredoxin component: Xfasm12_0814.
Phenylpyruvate <=> L-Phenylalanine. L-Phenylalanine + 2-Oxoglutarate <=> Phenylpyruvate + L-Glutamate (R00694, EC 2.6.1.57, 2.6.1.9). Catalysed by histidinol-phosphate aminotransferase: Xfasm12_1418; aromatic-amino-acid transaminase: Xfasm12_0030.
D-Phenylalanine => Phenylpyruvate. D-Phenylalanine + H2O + Quinone <=> Phenylpyruvate + Ammonia + Hydroquinone (R01374, EC 1.4.5.1). Catalysed by D-amino-acid dehydrogenase: Xfasm12_2000.
L-Phenylalanine => 2-Phenylacetamide. L-Phenylalanine + Oxygen <=> 2-Phenylacetamide + CO2 (R00698, EC 1.11.1.21). Catalysed by catalase-peroxidase: Xfasm12_1432.

[Compounds on the reference map, across all species]
Pyruvate; Acetyl-CoA; Succinate; L-Phenylalanine; L-Tyrosine; Acetaldehyde; Succinyl-CoA; Fumarate; Phenylpyruvate; trans-Cinnamate; Benzoyl-CoA; Phenylacetyl-CoA; 2-Hydroxy-2,4-pentadienoate; Phenylacetaldehyde; 4-Hydroxyphenylacetate; 3-(2-Hydroxyphenyl)propanoate; trans-2-Hydroxycinnamate; alpha-Oxo-benzeneacetic acid; 3-Oxoadipyl-CoA; D-Phenylalanine; 2-Phenylacetamide; 2-Hydroxy-3-phenylpropenoate; N-Acetyl-L-phenylalanine; 4-Hydroxy-2-oxopentanoate; 3-(2,3-Dihydroxyphenyl)propanoate; Phenylacetylglutamine; 2-Hydroxy-6-oxonona-2,4-diene-1,9-dioate; Phenethylamine; 3-Hydroxyphenylacetate; Phenylacetylglycine; Phenyllactate; Phenylpropanoate; 2-Hydroxyphenylacetate; Phenylethyl alcohol; 2,6-Dihydroxyphenylacetate; Phenylacetic acid; 3-(3-Hydroxyphenyl)propanoic acid; cis-3-(Carboxy-ethyl)-3,5-cyclo-hexadiene-1,2-diol; trans-3-Hydroxycinnamate; cis-3-(3-Carboxyethenyl)-3,5-cyclohexadiene-1,2-diol; trans-2,3-Dihydroxycinnamate; 2-Hydroxy-6-ketononatrienedioate; 5-Carboxy-2-pentenoyl-CoA; (3S)-3-Hydroxyadipyl-CoA; Phenylglyoxylyl-CoA; 3-Oxo-5,6-dehydrosuberyl-CoA; 3-Oxo-5,6-dehydrosuberyl-CoA semialdehyde; 2-Oxepin-2(3H)-ylideneacetyl-CoA; 2-(1,2-Epoxy-1,2-dihydrophenyl)acetyl-CoA

This pathway is Phenylalanine metabolism - Xylella fastidiosa M12.
KEGG pathway xfm00360
Class: Metabolism > Amino acid metabolism

[Related pathways]
Glycolysis / Gluconeogenesis; Citrate cycle (TCA cycle); Tyrosine metabolism; Phenylalanine, tyrosine and tryptophan biosynthesis
